Propanoate metabolism in Mycolicibacterium canariasense
Subsystem of 228230.4 (emmamglass/ProbioticsAndWomensHealth), a genome-scale metabolic model of Mycolicibacterium canariasense. It holds 9 reactions and 28 genes.
The model file names no subsystems; reactions are grouped by the subsystem or pathway that their identifiers have in BiGG, VMH, KEGG or MetaCyc, so a group may be only a fragment of its pathway.
The model names genes by KEGG entries, such as mgro:FZ046_21635. These are probably homologs, not this organism's own genes.

1. Propane-1,2-Diol Hydro-Lyase (rxn15325_c), EC 4.2.1.28
   (2S)-propane-1,2-diol -> Propanal + H2O  (cytosol)
   Genes: mgro:FZ046_21635 or mft:XA26_57060 or mjl:Mjls_5335 or myn:MyAD_07100 or tto:Thethe_02126 or myn:MyAD_07105

2. Propane-1,3-diol:NAD+ 1-oxidoreductase (rxn01710_c), EC 1.1.1.1, 1.1.1.202
   NADH + H+ + Propanal <-> Optal + NAD  (cytosol)
   Genes: bce:BC2176 or yel:LC20_02023 or msm:MSMEG_6239

3. ATP:propanoate adenyltransferase (rxn35418_c), EC 6.2.1.1, 6.2.1.17
   ATP + Propionate -> Propionyladenylate + PPi  (cytosol)
   Genes: myn:MyAD_21495 or ali:AZOLI_p10191 or myn:MyAD_22565 or rch:RUM_09930 or mgi:Mflv_4983 or mdx:BTO20_38140 or msv:Mesil_1587 or lok:Loa_02491 or hyb:Q5W_03760 or tts:Ththe16_1264 or mft:XA26_55160 or taq:TO73_1447

4. Propionyladenylate:Coa Propionyltransferase (rxn35424_c), EC 6.2.1.1, 6.2.1.17
   CoA + Propionyladenylate <-> AMP + H+ + Propionyl-CoA  (cytosol)
   Genes: myn:MyAD_21495 or ali:AZOLI_p10191 or myn:MyAD_22565 or rch:RUM_09930 or mgi:Mflv_4983 or mdx:BTO20_38140 or msv:Mesil_1587 or lok:Loa_02491 or hyb:Q5W_03760 or tts:Ththe16_1264 or mft:XA26_55160 or taq:TO73_1447

5. PTAALT-RXN (rxn28107_c), EC 2.3.1.-, 2.3.1.222, 2.3.1.8
   Phosphate + Propionyl-CoA <-> CoA + Propionyl phosphate  (cytosol)
   Genes: mft:XA26_07430

6. ATP:propanoate phosphotransferase (rxn28091_c), EC 2.7.2.1, 2.7.2.15
   ATP + Propionate <-> Propionyl phosphate + ADP  (cytosol)
   Genes: myn:MyAD_04665

7. 2-Hydroxybutane-1,2,3-tricarboxylate hydro-lyase (rxn33492_c), EC 4.2.1.79
   2-Methylcitrate <-> cis-2-Methylaconitate + H2O  (cytosol)
   Genes: mgo:AFA91_09200 or mdx:BTO20_11160

8. 1-Aminocyclopropane-1-Carboxylate Deaminase (rxn33042_c), EC 3.5.99.7, 4.1.99.4-
   1-Aminocyclopropane-1-carboxylate + H2O <-> NH3 + 2-Oxobutyrate  (cytosol)
   Genes: mauu:NCTC10437_00425

9. (2S,3R)-3-Hydroxybutane-1,2,3-tricarboxylate pyruvate-lyase (rxn31866_c), EC 4.1.3.30
   Methylisocitrate <-> Pyruvate + Succinate  (cytosol)
   Genes: jal:BZG29_18610 or mdx:BTO20_11165

Genes: mgro:FZ046_21635, mft:XA26_57060, mjl:Mjls_5335, myn:MyAD_07100, tto:Thethe_02126, myn:MyAD_07105, myn:MyAD_21495, ali:AZOLI_p10191, myn:MyAD_22565, rch:RUM_09930, mgi:Mflv_4983, mdx:BTO20_38140, msv:Mesil_1587, lok:Loa_02491, hyb:Q5W_03760, tts:Ththe16_1264, mft:XA26_55160, taq:TO73_1447, myn:MyAD_04665, mgo:AFA91_09200, mdx:BTO20_11160, bce:BC2176, yel:LC20_02023, msm:MSMEG_6239, mauu:NCTC10437_00425, jal:BZG29_18610, mdx:BTO20_11165, mft:XA26_07430